A KEGG organism pathway
Organism: Thermoanaerobacter italicus (Prokaryotes > Bacteria > Clostridia > Thermoanaerobacter)
Genes are placed on KEGG's reference pathway by orthology. The organism may not use every step.

Genes:
Thit_1983: DNA-directed RNA polymerase, beta subunit [K03043; EC 2.7.7.6]
Thit_1982: DNA-directed RNA polymerase, beta' subunit [K03046; EC 2.7.7.6]
Thit_1944: DNA-directed RNA polymerase, alpha subunit [K03040; EC 2.7.7.6]
Thit_1317: DNA-directed RNA polymerase, omega subunit [K03060; EC 2.7.7.6]

This pathway is RNA polymerase - Thermoanaerobacter italicus.
KEGG pathway tit03020
Class: Genetic Information Processing > Transcription
